Carbohydrate-active enzymes of one genome, by CAZy family (locus or protein name [GenBank protein]).
Glycoside Hydrolases (GH) in 165 proteins; GlycosylTransferases (GT) in 48 proteins; Carbohydrate Esterases (CE) in 7 proteins; Carbohydrate-Binding Modules (CBM) in 21 proteins

GH1 (1): PMF13cell1_00380 (GghA) [QBE94887.1]
GH2 (20): PMF13cell1_03352 (Csxa_4) [QBE97789.1]; PMF13cell1_01417 (Uida_1) [QBE95891.1]; PMF13cell1_05166 (CbgA) [QBE99589.1]; PMF13cell1_01278 (Ebga_2) [QBE95754.1]; PMF13cell1_05423 (Csxa_8) [QBE99829.1]; PMF13cell1_03272 (Uida_2) [QBE97709.1]; PMF13cell1_02740 (Csxa_3) [QBE97186.1]; PMF13cell1_00265 (Ebga_1) [QBE94772.1]; PMF13cell1_05078 (Csxa_5) [QBE99501.1]; PMF13cell1_05558 (Csxa_9) [QBE99964.1]; PMF13cell1_05081 (Csxa_7) [QBE99504.1]; PMF13cell1_05079 (Csxa_6) [QBE99502.1]; PMF13cell1_01008 [QBE95487.1]; PMF13cell1_01714 (Ebga_3) (fragment) [QBE96176.1]; PMF13cell1_00198 (Lacz_1) [QBE94705.1]; PMF13cell1_03299 (Uida_3) [QBE97736.1]; PMF13cell1_01923 (Csxa_1) [QBE96379.1]; PMF13cell1_02731 (Csxa_2) [QBE97177.1]; PMF13cell1_00861 [QBE95340.1]; PMF13cell1_00214 (Lacz_2) [QBE94721.1]
GH3 (11): PMF13cell1_03910 (Bglb_2) [QBE98344.1]; PMF13cell1_01599 (Bglx_1) [QBE96061.1]; PMF13cell1_05049 (Bglb_4) [QBE99472.1]; PMF13cell1_00941 (Xyl3A) [QBE95420.1]; PMF13cell1_00328 (NagZ) [QBE94835.1]; PMF13cell1_03439 (ApY) [QBE97876.1]; PMF13cell1_01824 (Bglx_2) [QBE96280.1]; PMF13cell1_03911 (Bglb_3) [QBE98345.1]; PMF13cell1_01365 (Bglb_1) [QBE95841.1]; PMF13cell1_03237 (Nag3) [QBE97674.1]; PMF13cell1_02541 (Bglx_3) [QBE96992.1]
GH4 (6): PMF13cell1_01285 (Lich_1) [QBE95761.1]; PMF13cell1_02538 (Lich_2) [QBE96989.1]; PMF13cell1_01908 (ChbF) [QBE96364.1]; PMF13cell1_00623 (Mela_2) [QBE95121.1]; PMF13cell1_01199 (Mela_3) [QBE95675.1]; PMF13cell1_00611 (Mela_1) [QBE95109.1]
GH5 (1): PMF13cell1_03959 [QBE98393.1]
GH13 (5): PMF13cell1_00704 (Mall_1) [QBE95190.1]; PMF13cell1_01272 (TvaII) [QBE95748.1]; PMF13cell1_01621 (AmS) [QBE96083.1]; PMF13cell1_05051 (Mall_3) [QBE99474.1]; PMF13cell1_01641 (Mall_2) [QBE96103.1]
GH18 (2): PMF13cell1_02471 (YdhD) [QBE96924.1]; PMF13cell1_02292 [QBE96745.1]
GH20 (1): PMF13cell1_04748 [QBE99175.1]
GH25 (1): PMF13cell1_02294 [QBE96747.1]
GH25+CBM50+CBM50+CBM50 (1): PMF13cell1_01848 (LyC) [QBE96304.1]
GH27 (1): PMF13cell1_00855 (AgaA) [QBE95334.1]
GH29 (5): PMF13cell1_02463 [QBE96916.1]; PMF13cell1_01695 [QBE96157.1]; PMF13cell1_02212 [QBE96665.1]; PMF13cell1_00416 [QBE94923.1]; PMF13cell1_02209 [QBE96662.1]
GH30+GH43 (1): PMF13cell1_04806 (Hypba2_4) (fragment) [QBE99233.1]
GH31 (13): PMF13cell1_00357 (Yici_1) [QBE94864.1]; PMF13cell1_03334 [QBE97771.1]; PMF13cell1_05103 (Yici_4) [QBE99526.1]; PMF13cell1_01238 [QBE95714.1]; PMF13cell1_01697 [QBE96159.1]; PMF13cell1_02104 [QBE96558.1]; PMF13cell1_00970 [QBE95449.1]; PMF13cell1_02105 [QBE96559.1]; PMF13cell1_01408 (Yici_2) [QBE95882.1]; PMF13cell1_02107 (Yici_3) [QBE96561.1]; PMF13cell1_01832 [QBE96288.1]; PMF13cell1_04790 [QBE99217.1]; PMF13cell1_04742 [QBE99169.1]
GH32 (3): PMF13cell1_04826 (Bfra_2) [QBE99253.1]; PMF13cell1_00340 (Bfra_1) [QBE94847.1]; PMF13cell1_05059 (Bfra_3) [QBE99482.1]
GH35 (2): PMF13cell1_00872 (Bga_1) [QBE95351.1]; PMF13cell1_02918 (Bga_2) [QBE97362.1]
GH36 (6): PMF13cell1_02068 (Rafa_4) [QBE96522.1]; PMF13cell1_03321 (Rafa_6) [QBE97758.1]; PMF13cell1_01656 (Rafa_3) [QBE96118.1]; PMF13cell1_01300 (Rafa_1) [QBE95776.1]; PMF13cell1_01634 (Rafa_2) [QBE96096.1]; PMF13cell1_02910 (Rafa_5) [QBE97354.1]
GH38 (6): PMF13cell1_00800 (Mngb_1) [QBE95279.1]; PMF13cell1_01909 (Mngb_3) [QBE96365.1]; PMF13cell1_02879 (Mngb_5) (fragment) [QBE97323.1]; PMF13cell1_01946 (Mngb_4) [QBE96402.1]; PMF13cell1_02885 (fragment) [QBE97329.1]; PMF13cell1_01888 (Mngb_2) [QBE96344.1]
GH39 (1): PMF13cell1_01781 (Xynb_1) [QBE96237.1]
GH39+CBM35+CBM35+CBM35 (1): PMF13cell1_03335 [QBE97772.1]
GH42 (7): PMF13cell1_00917 (BgaP) [QBE95396.1]; PMF13cell1_04078 (Lacz_3) [QBE98512.1]; PMF13cell1_02786 (Bgaa_3) [QBE97232.1]; PMF13cell1_05165 (BglY) [QBE99588.1]; PMF13cell1_01319 (Bgaa_1) [QBE95795.1]; PMF13cell1_01696 (Bgaa_2) [QBE96158.1]; PMF13cell1_02741 (BgaB) [QBE97187.1]
GH43 (6): PMF13cell1_00627 (fragment) [QBE95125.1]; PMF13cell1_01016 (XylA) [QBE95493.1]; PMF13cell1_01011 [QBE95490.1]; PMF13cell1_02860 [QBE97304.1]; PMF13cell1_01762 [QBE96218.1]; PMF13cell1_00860 [QBE95339.1]
GH43+CBM91 (4): PMF13cell1_02038 [QBE96494.1]; PMF13cell1_03957 (Xynb_2) [QBE98391.1]; PMF13cell1_05142 [QBE99565.1]; PMF13cell1_00934 [QBE95413.1]
GH51 (4): PMF13cell1_04904 (Abf2_4) [QBE99330.1]; PMF13cell1_01768 [QBE96224.1]; PMF13cell1_00202 (AbfA) [QBE94709.1]; PMF13cell1_03259 (Abf2_3) [QBE97696.1]
GH51+GH43 (1): PMF13cell1_00859 [QBE95338.1]
GH63 (2): PMF13cell1_02908 [QBE97352.1]; PMF13cell1_01328 (YgjK) [QBE95804.1]
GH65 (1): PMF13cell1_01624 (TreP) [QBE96086.1]
GH67 (1): PMF13cell1_00828 (AguA) [QBE95307.1]
GH77 (2): PMF13cell1_05052 (Malq_2) [QBE99475.1]; PMF13cell1_03073 (Malq_1) [QBE97514.1]
GH78 (6): PMF13cell1_02540 [QBE96991.1]; PMF13cell1_01015 [QBE95492.1]; PMF13cell1_02198 [QBE96651.1]; PMF13cell1_05296 [QBE99710.1]; PMF13cell1_01839 [QBE96295.1]; PMF13cell1_02442 [QBE96895.1]
GH88 (4): PMF13cell1_01716 (Ugl_2) [QBE96178.1]; PMF13cell1_03304 (Ugl_4) [QBE97741.1]; PMF13cell1_02208 (Ugl_3) [QBE96661.1]; PMF13cell1_00858 (Ugl_1) [QBE95337.1]
GH94 (1): PMF13cell1_02967 (ChbP) [QBE97410.1]
GH95 (1): PMF13cell1_02903 [QBE97347.1]
GH109 (1): PMF13cell1_02220 (Naga_2) [QBE96673.1]
GH112 (1): PMF13cell1_03051 [QBE97492.1]
GH115 (1): PMF13cell1_02850 [QBE97294.1]
GH120 (2): PMF13cell1_02396 [QBE96849.1]; PMF13cell1_04779 [QBE99206.1]
GH123 (1): PMF13cell1_04852 [QBE99279.1]
GH125 (1): PMF13cell1_01887 [QBE96343.1]
GH127 (5): PMF13cell1_04723 (Hypba1_4) [QBE99150.1]; PMF13cell1_01764 (Hypba1_3) [QBE96220.1]; PMF13cell1_00969 (Hypba1_2) [QBE95448.1]; PMF13cell1_00851 (Hypba1_1) [QBE95330.1]; PMF13cell1_04732 (Hypba1_5) [QBE99159.1]
GH138 (1): PMF13cell1_01694 [QBE96156.1]
GH146 (1): PMF13cell1_04730 [QBE99157.1]
GH151 (1): PMF13cell1_00058 [QBE94567.1]
GH154 (3): PMF13cell1_00857 [QBE95336.1]; PMF13cell1_00410 [QBE94917.1]; PMF13cell1_03305 [QBE97742.1]
GH172 (3): PMF13cell1_01147 [QBE95624.1]; PMF13cell1_00339 [QBE94846.1]; PMF13cell1_01861 [QBE96317.1]
GH190 (1): PMF13cell1_04448 (fragment) [QBE98879.1]
GHnc (2): PMF13cell1_02816 (BbmA) [QBE97260.1]; PMF13cell1_04989 (Toxa_3) [QBE99413.1]
GT2 (16): PMF13cell1_03913 (EpsH) [QBE98347.1]; PMF13cell1_04338 (Pgli_2) [QBE98772.1]; PMF13cell1_04968 (WbbL) [QBE99392.1]; PMF13cell1_03408 (Epsj_3) [QBE97845.1]; PMF13cell1_03125 (Epsj_1) [QBE97562.1]; PMF13cell1_05466 (IcaA) [QBE99872.1]; PMF13cell1_04964 (TuaG) [QBE99388.1]; PMF13cell1_00164 (Pgli_1) [QBE94671.1]; PMF13cell1_00170 (WfgD) [QBE94677.1]; PMF13cell1_04970 (Arnc_1) [QBE99394.1]; PMF13cell1_02424 [QBE96877.1]; PMF13cell1_03407 (Epsj_2) [QBE97844.1]; PMF13cell1_04982 [QBE99406.1]; PMF13cell1_04993 (Arnc_2) [QBE99417.1]; PMF13cell1_02113 (SunS) [QBE96567.1]; PMF13cell1_03401 (Ppm1) [QBE97838.1]
GT2+GT2 (2): PMF13cell1_04969 (Hyad_1) [QBE99393.1]; PMF13cell1_04972 (Hyad_2) [QBE99396.1]
GT2+GT2+GT4 (1): PMF13cell1_04975 (Hyad_3) [QBE99399.1]
GT4 (13): PMF13cell1_03403 (Epsd_1) [QBE97840.1]; PMF13cell1_05071 (Epsd_2) [QBE99494.1]; PMF13cell1_04561 [QBE98992.1]; PMF13cell1_00169 (Gtf1) [QBE94676.1]; PMF13cell1_00167 (BshA) [QBE94674.1]; PMF13cell1_04341 (KanE) [QBE98775.1]; PMF13cell1_04337 [QBE98771.1]; PMF13cell1_04560 (CpoA) [QBE98991.1]; PMF13cell1_04957 (Tagf_1) [QBE99381.1]; PMF13cell1_05068 [QBE99491.1]; PMF13cell1_04342 (Glga_1) [QBE98776.1]; PMF13cell1_04966 (Tagf_3) [QBE99390.1]; PMF13cell1_02046 [QBE96500.1]
GT5 (1): PMF13cell1_04690 (Glga_2) [QBE99117.1]
GT8 (2): PMF13cell1_04987 (Gspa_2) [QBE99411.1]; PMF13cell1_03664 (Gspa_1) [QBE98098.1]
GT28 (1): PMF13cell1_01119 (MurG) [QBE95596.1]
GT32 (1): PMF13cell1_00165 [QBE94672.1]
GT35 (1): PMF13cell1_01432 (GlgP) [QBE95906.1]
GT51 (1): PMF13cell1_05331 (MrcA) [QBE99737.1]
GT119 (4): PMF13cell1_04759 (Ftsw_1) [QBE99186.1]; PMF13cell1_04922 (Ftsw_2) [QBE99348.1]; PMF13cell1_03842 (MrdB) [QBE98276.1]; PMF13cell1_04166 (RodA) [QBE98600.1]
GT128 (1): PMF13cell1_04331 [QBE98765.1]
GTnc (3): PMF13cell1_02009 [QBE96465.1]; PMF13cell1_04983 [QBE99407.1]; PMF13cell1_04333 [QBE98767.1]
CE4 (5): PMF13cell1_00622 (PdaA) [QBE95120.1]; PMF13cell1_05571 (Pdac_2) [QBE99977.1]; PMF13cell1_04857 (Pdac_1) [QBE99284.1]; PMF13cell1_02233 (Pgda_2) [QBE96686.1]; PMF13cell1_00930 (Pgda_1) [QBE95409.1]
CE7 (1): PMF13cell1_02357 (CaH) [QBE96810.1]
CE9 (1): PMF13cell1_01601 (Naga_1) [QBE96063.1]
CBM12 (1): PMF13cell1_05580 [QBE99986.1]
CBM16+GH136+CBM16+CBM16 (1): PMF13cell1_00350 (Hypba2_1) [QBE94857.1]
CBM32+GH136 (1): PMF13cell1_00953 (Hypba2_2) [QBE95432.1]
CBM32+GH16 (1): PMF13cell1_00180 (Lyta_1) [QBE94687.1]
CBM34+GH13 (1): PMF13cell1_02494 (TvaI) [QBE96947.1]
CBM48+GH13 (4): PMF13cell1_03015 [QBE97456.1]; PMF13cell1_04601 (Glgb_2) [QBE99030.1]; PMF13cell1_01271 (Glgb_1) [QBE95747.1]; PMF13cell1_03483 [QBE97920.1]
CBM50 (2): PMF13cell1_00711 [QBE95197.1]; PMF13cell1_00089 [QBE94596.1]
CBM50+CBM50+GH18 (1): PMF13cell1_00351 (YaaH) [QBE94858.1]
CBM61+GH53+CBM61 (1): PMF13cell1_02919 (GanB) [QBE97363.1]
CBM67+GH78 (1): PMF13cell1_01706 [QBE96168.1]
CBM96 (1): PMF13cell1_02861 (NagH) [QBE97305.1]

Together, these records describe Blautia producta PMF1.